Siroheme biosynthesis in Marinomonas aquimarina

Class: Porphyrin-containing compound metabolism. Proteins placed by automatic annotation (unreviewed entries).

Other members. Genes: cysG (MAQ5080_00611, A0A1A8T6M4)
